# A6HW67
Organism: Rattus norvegicus (translated from human by orthology)
Evidence: text mining, prediction, high-throughput screens or automatic expansion of pathway diagrams; not curated as such by hand
Identifier: A6HW67

Text-mined or predicted regulation:
Tal1 regulates transcription of A6HW67 [PAZAR, DoRothEA confidence D; PMID 21795385]
Transcription factors without a cited paper, each regulates transcription of A6HW67: Ep300, Fos, Jun, Jund [ENCODE-distal]